L-arabinose degradation via L-ribulose in Winkia neuii BV029A5

Class: Carbohydrate degradation. Proteins placed by automatic annotation (unreviewed entries).

Sub-pathway: D-xylulose 5-phosphate from L-arabinose (bacterial route)
Step 2 of 3: ribulokinase (EC 2.7.1.16). Genes: HMPREF9240_01593 (K0YNV3)
  L-ribulose + ATP = L-ribulose 5-phosphate + ADP + H(+) [RHEA:22072]
